AGORA2 Bacillus subtilis subsp subtilis str RO NN 1: Propanoate metabolism
Organism: Bacillus subtilis subsp subtilis str RO NN 1
8 reactions and 12 genes.

- Acetoacetate + ATP + CoA => Acetoacetyl-CoA + AMP + Diphosphate in the cytosol. Acetoacetyl Coenzyme A:Acetate Coa-Transferase (EC 6.2.1.16), encoded by I33_RS09535 and (I33_RS09535 or I33_RS13535 or I33_RS02310 or I33_RS05480 or I33_RS05435).
- ATP + CoA + Propionate => ADP + phosphate + Propanoyl-CoA in the cytosol. Acetate Coenzyme A Ligase (ADP-Forming) (EC 6.2.1.13), encoded by I33_RS14030 and unknown gene.
- H2O + Oxaloacetate + Propanoyl-CoA => 2-methylcitrate(3-) + CoA + H+ in the cytosol. 2-Methylcitrate Synthase (EC 2.3.3.5), encoded by I33_RS11635.
- 2-methylcitrate(3-) => (Z)-but-2-ene-1,2,3-tricarboxylate + H2O in the cytosol. 2-methylcitrate dehydratase (EC 4.2.1.79), encoded by I33_RS11630.
- (Z)-but-2-ene-1,2,3-tricarboxylate + H2O <=> (2S,3R)-3-hydroxybutane-1,2,3-tricarboxylate in the cytosol. 2-Methylisocitrate Dehydratase (EC 4.2.1.99), encoded by I33_RS09400.
- (2S,3R)-3-hydroxybutane-1,2,3-tricarboxylate <=> Pyruvate + Succinate in the cytosol. methylisocitrate lyase (EC 4.1.3.30), encoded by I33_RS11625.
- phosphate + Propanoyl-CoA => CoA + Propanoyl phosphate in the cytosol. Phosphate acetyltransferase (EC 2.3.1.8), encoded by I33_RS18200.
- ADP + Propanoyl phosphate <=> ATP + Propionate in the cytosol. Propionate kinase (EC 2.7.2.1), encoded by I33_RS13925.

Genes: I33_RS09535, I33_RS13535, I33_RS02310, I33_RS05480, I33_RS05435, I33_RS14030, I33_RS11630, I33_RS11625, I33_RS11635, I33_RS09400, I33_RS13925, I33_RS18200